Organism: Hordeum vulgare

Inferred computationally, by protein orthology, from the curated rice pathway; names of forms and residue numbers follow that pathway's proteins.

Steps (the source gives no order):

Step 1. Branched-chain amino acid aminotransferase
2OG + L-Val -> KIV + L-Glu
Takes place in: cytosol
Catalyst: branched-chain-amino-acid transaminase, branched-chain-amino-acid:2-oxoglutarate transaminase activity (EC 2.6.1.42)
Where:
  2OG = 2-oxoglutarate(2-)
  L-Val = L-valine zwitterion
  KIV = 3-methyl-2-oxobutanoate
  L-Glu = L-glutamate(1-)
  branched-chain-amino-acid transaminase = any of LOC123438246, HORVU.MOREX.r3.2HG0188320, Homologues of aminotransferase domain containing protein (LOC_OS03G01600.1)
  Homologues of aminotransferase domain containing protein (LOC_OS03G01600.1) = any of HORVU.MOREX.r3.1HG0003100, LOC123449947
Follows, from another pathway: dihydroxy-acid dehydratase

Step 2. Pantoate--beta-alanine ligase
L-pantoate + b-Ala + ATP -> PanK + PPi + AMP
Takes place in: cytosol
Catalyst: LOC123395157, pantoate-beta-alanine ligase activity (EC 6.3.2.1)
Where:
  L-pantoate = (R)-pantoate
  b-Ala = beta-alanine zwitterion
  PanK = (R)-pantothenate
Leads on, in another pathway, to: Pantothenate kinase

Members (5): HORVU.MOREX.r3.1HG0003100, HORVU.MOREX.r3.2HG0188320, LOC123395157, LOC123438246, LOC123449947

Name of the pathway: Pantothenate biosynthesis I
Plant Reactome R-HVU-1119496; GO: pantothenate biosynthetic process (GO:0015940)

Part of: Cofactor biosyntheses